Ribosome 30S subunit in Candidatus Nealsonbacteria bacterium DGGOD1a

Genome GCA_022530585.1 (Other_Bacteria); 20 of 21 orthologous groups present.

- RpsA, Ribosomal protein S1 (COG0539): L7H18_00245 (UMX47963.1, 276 aa)
- RpsB, Ribosomal protein S2 (COG0052): L7H18_02040 (UMX48304.1, 238 aa)
- RpsC, Ribosomal protein S3 (COG0092): L7H18_03935 (UMX47569.1, 220 aa)
- RpsD, Ribosomal protein S4 or related protein (COG0522): L7H18_03595 (UMX47505.1, 210 aa)
- RpsE, Ribosomal protein S5 (COG0098): L7H18_03880 (UMX47559.1, 233 aa)
- RpsF, Ribosomal protein S6 (COG0360): L7H18_01180 (UMX48141.1, 197 aa)
- RpsG, Ribosomal protein S7 (COG0049): L7H18_03985 (UMX47579.1, 155 aa)
- RpsH, Ribosomal protein S8 (COG0096): L7H18_03895 (UMX47562.1, 128 aa)
- RpsI, Ribosomal protein S9 (COG0103): L7H18_03575 (UMX48449.1, 138 aa)
- RpsJ, Ribosomal protein S10 (COG0051): L7H18_03970 (UMX47576.1, 116 aa)
- RpsK, Ribosomal protein S11 (COG0100): L7H18_03600 (UMX47506.1, 150 aa)
- RpsL, Ribosomal protein S12 (COG0048): L7H18_03990 (UMX47580.1, 136 aa)
- RpsM, Ribosomal protein S13 (COG0099): L7H18_03605 (UMX47507.1, 129 aa)
- RpsN, Ribosomal protein S14 (COG0199): L7H18_03900 (UMX47563.1, 61 aa)
- RpsO, Ribosomal protein S15P/S13E (COG0184): L7H18_05730 (UMX47901.1, 88 aa)
- RpsP, Ribosomal protein S16 (COG0228): L7H18_02265 (UMX48348.1, 108 aa)
- RpsQ, Ribosomal protein S17 (COG0186): L7H18_03920 (UMX47567.1, 90 aa)
- RpsR, Ribosomal protein S18 (COG0238): L7H18_01170 (UMX48139.1, 61 aa)
- RpsS, Ribosomal protein S19 (COG0185): L7H18_03945 (UMX47571.1, 106 aa)
- RpsT, Ribosomal protein S20 (COG0268): L7H18_00085 (UMX47939.1, 88 aa)
Not found in this genome: RpsU (COG0828)
